EMBL GEMs Thermus filiformis ATCC 43280: Purine and Pyrimidine Biosynthesis
Organism: Thermus filiformis ATCC 43280
23 reactions and 20 genes.
The model file names no subsystems; reactions are grouped by the subsystem or pathway that their identifiers have in BiGG, VMH, KEGG or MetaCyc, so a group may be only a fragment of its pathway.

- L-Aspartate + GTP + IMP => N6-(1,2-Dicarboxyethyl)-AMP + GDP + 2 H+ + Phosphate in the cytosol. Adenylosuccinate synthase (EC 6.3.4.4), encoded by WP_038064585.1.
- N6-(1,2-Dicarboxyethyl)-AMP <=> AMP + Fumarate in the cytosol. Adenylsuccinate lyase (EC 4.3.2.2), encoded by WP_038065399.1.
- (S)-2-[5-Amino-1-(5-phospho-D-ribosyl)imidazole-4-carboxamido]succinate <=> 5-Amino-1-(5-Phospho-D-ribosyl)imidazole-4-carboxamide + Fumarate in the cytosol. Adenylosuccinate lyase (EC 4.3.2.2), encoded by WP_038065399.1.
- 10-Formyltetrahydrofolate + 5-Amino-1-(5-Phospho-D-ribosyl)imidazole-4-carboxamide <=> 5-Formamido-1-(5-phospho-D-ribosyl)imidazole-4-carboxamide + 5,6,7,8-Tetrahydrofolate in the cytosol. Phosphoribosylaminoimidazolecarboxamide formyltransferase (EC 2.1.2.3), encoded by WP_038067734.1.
- H2O + IMP <=> 5-Formamido-1-(5-phospho-D-ribosyl)imidazole-4-carboxamide in the cytosol. IMP cyclohydrolase (EC 3.5.4.10), encoded by WP_038067734.1.
- 10-Formyltetrahydrofolate + N1-(5-Phospho-D-ribosyl)glycinamide <=> N2-Formyl-N1-(5-phospho-D-ribosyl)glycinamide + H+ + 5,6,7,8-Tetrahydrofolate in the cytosol. Phosphoribosylglycinamide formyltransferase (EC 2.1.2.2), encoded by WP_038064410.1.
- ATP + N2-Formyl-N1-(5-phospho-D-ribosyl)glycinamide + L-Glutamine + H2O => ADP + 2-(Formamido)-N1-(5-phospho-D-ribosyl)acetamidine + L-Glutamate + H+ + Phosphate in the cytosol. Phosphoribosylformylglycinamidine synthase (EC 6.3.5.3), encoded by WP_038065374.1 or WP_038065381.1.
- ATP + 2-(Formamido)-N1-(5-phospho-D-ribosyl)acetamidine => ADP + 5-amino-1-(5-phospho-D-ribosyl)imidazole + 2 H+ + Phosphate in the cytosol. Phosphoribosylaminoimidazole synthase (EC 6.3.3.1), encoded by WP_038066647.1.
- L-Aspartate + Carbamoyl phosphate => N-Carbamoyl-L-aspartate + H+ + Phosphate in the cytosol. Aspartate carbamoyltransferase (EC 2.1.3.2), encoded by WP_038064678.1.
- (S)-Dihydroorotate + H2O <=> N-Carbamoyl-L-aspartate + H+ in the cytosol. Dihydroorotase (EC 3.5.2.3), encoded by WP_038064675.1.
- ATP + L-Glutamine + H2O + UTP => ADP + CTP + L-Glutamate + 2 H+ + Phosphate in the cytosol. CTP synthase (glutamine) (EC 6.3.4.2), encoded by WP_038065229.1.
- (S)-Dihydroorotate + Ubiquinone-8 => Orotate + Ubiquinol-8 in the cytosol. Dihydoorotic acid dehydrogenase (quinone8), encoded by WP_038064671.1.
- Orotidine 5'-phosphate + Diphosphate <=> Orotate + 5-Phospho-alpha-D-ribose 1-diphosphate in the cytosol. Orotate phosphoribosyltransferase (EC 2.4.2.10), encoded by WP_038065535.1.
- L-Glutamine + H2O + 5-Phospho-alpha-D-ribose 1-diphosphate => L-Glutamate + Diphosphate + 5-Phospho-beta-D-ribosylamine in the cytosol. Glutamine phosphoribosyldiphosphate amidotransferase (EC 2.4.2.14), encoded by WP_045246205.1.
- ATP + Glycine + 5-Phospho-beta-D-ribosylamine <=> ADP + N1-(5-Phospho-D-ribosyl)glycinamide + H+ + Phosphate in the cytosol. Phosphoribosylglycinamide synthase (EC 6.3.4.13), encoded by WP_038064392.1.
- (S)-Dihydroorotate + Menaquinone 8 => Menaquinol 8 + Orotate in the cytosol. Dihydroorotic acid (menaquinone-8), encoded by WP_038064671.1.
- (S)-Dihydroorotate + O2 => Hydrogen peroxide + Orotate in the cytosol. Dihydoorotic acid dehydrogenase  irreversible (EC 1.3.99.11), encoded by WP_038064671.1.
- H2O + IMP + Nicotinamide adenine dinucleotide => H+ + Nicotinamide adenine dinucleotide - reduced + Xanthosine 5'-phosphate in the cytosol. IMP dehydrogenase (EC 1.1.1.205), encoded by WP_038060482.1 or WP_038060569.1.
- ATP + Ammonium + Xanthosine 5'-phosphate => AMP + GMP + 2 H+ + Diphosphate in the cytosol. GMP synthase (EC 6.3.5.2), encoded by WP_038063201.1.
- DATP + GMP <=> DADP + GDP in the cytosol. Guanylate kinase  GMPdATP (EC 2.7.4.8), encoded by WP_038062424.1.
- ATP + L-Glutamine + H2O + Xanthosine 5'-phosphate => AMP + L-Glutamate + GMP + 2 H+ + Diphosphate in the cytosol. GMP synthase (EC 6.3.5.2), encoded by WP_038063201.1.
- H+ + Orotidine 5'-phosphate => CO2 + UMP in the cytosol. Orotidine-5'-phosphate decarboxylase (EC 4.1.1.23), encoded by WP_038065531.1.
- 5-amino-1-(5-phospho-D-ribosyl)imidazole-4-carboxylate + L-Aspartate + ATP => (S)-2-[5-Amino-1-(5-phospho-D-ribosyl)imidazole-4-carboxamido]succinate + ADP + H+ + Phosphate in the cytosol. Phosphoribosylaminoimidazolesuccinocarboxamide synthase (EC 6.3.2.6), encoded by WP_038065393.1.

Genes: WP_038065399.1, WP_038064585.1, WP_038067734.1, WP_038064678.1, WP_038065229.1, WP_038064671.1, WP_038064675.1, WP_038064410.1, WP_038062424.1, WP_045246205.1, WP_038063201.1, WP_038060482.1, WP_038060569.1, WP_038065531.1, WP_038065535.1, WP_038064392.1, WP_038066647.1, WP_038065393.1, WP_038065374.1, WP_038065381.1